Pathway: Folate biosynthesis - Gluconobacter sphaericus
KEGG pathway gsp00790
Organism: Gluconobacter sphaericus (Prokaryotes > Bacteria > Alphaproteobacteria > Gluconobacter)
The steps and any description are KEGG's general ones. This genome's genes are matched to them by orthology.
Class: Metabolism > Metabolism of cofactors and vitamins

## PreQ1 biosynthesis, GTP => 7-Aminomethyl-7-deazaguanine (module M00988, complete in this genome)
(1) GTP => Formamidopyrimidine nucleoside triphosphate. GTP + H2O <=> Formamidopyrimidine nucleoside triphosphate (R00428, EC 3.5.4.16). Catalysed by GTP cyclohydrolase IA: folE (IGS75_09145), folE (IGS75_14220).
(2) Formamidopyrimidine nucleoside triphosphate => 2,5-Diaminopyrimidine nucleoside triphosphate. Formamidopyrimidine nucleoside triphosphate + H2O <=> 2,5-Diaminopyrimidine nucleoside triphosphate + Formate (R05046, EC 3.5.4.16). Catalysed by GTP cyclohydrolase IA: folE.
(3) 2,5-Diaminopyrimidine nucleoside triphosphate <=> 2,5-Diamino-6-(5'-triphosphoryl-3',4'-trihydroxy-2'-oxopentyl)-amino-4-oxopyrimidine (R05048, EC 3.5.4.16). Catalysed by GTP cyclohydrolase IA: folE.
(4) 2,5-Diamino-6-(5'-triphosphoryl-3',4'-trihydroxy-2'-oxopentyl)-amino-4-oxopyrimidine => 7,8-Dihydroneopterin 3'-triphosphate. 7,8-Dihydroneopterin 3'-triphosphate + H2O <=> 2,5-Diamino-6-(5'-triphosphoryl-3',4'-trihydroxy-2'-oxopentyl)-amino-4-oxopyrimidine (R04639, EC 3.5.4.16). Catalysed by GTP cyclohydrolase IA: folE.
(5) 7,8-Dihydroneopterin 3'-triphosphate => 6-Carboxy-5,6,7,8-tetrahydropterin. 7,8-Dihydroneopterin 3'-triphosphate + H2O <=> 6-Carboxy-5,6,7,8-tetrahydropterin + Acetaldehyde + Triphosphate (R09959, EC 4.1.2.50). Catalysed by 6-pyruvoyltetrahydropterin/6-carboxytetrahydropterin synthase: IGS75_09165.
(6) 6-Carboxy-5,6,7,8-tetrahydropterin => 7-Carboxy-7-carbaguanine. 6-Carboxy-5,6,7,8-tetrahydropterin <=> 7-Carboxy-7-carbaguanine + Ammonia (R10002, EC 4.3.99.3). Catalysed by 7-carboxy-7-deazaguanine synthase: queE (IGS75_09175).
(7) 7-Carboxy-7-carbaguanine => 7-Cyano-7-carbaguanine. 2 ATP + Ammonia + 7-Carboxy-7-carbaguanine <=> 2 AMP + 2 Diphosphate + 7-Cyano-7-carbaguanine (R09978, EC 6.3.4.20). Catalysed by 7-cyano-7-deazaguanine synthase: queC (IGS75_09170).
(8) 7-Cyano-7-carbaguanine => 7-Aminomethyl-7-carbaguanine. 7-Aminomethyl-7-carbaguanine + 2 NADP+ <=> 7-Cyano-7-carbaguanine + 2 NADPH + 2 H+ (R07605, EC 1.7.1.13). Catalysed by 7-cyano-7-deazaguanine reductase: queF (IGS75_03845).

## Molybdenum cofactor biosynthesis, GTP => molybdenum cofactor (module M00880, complete in this genome)
(1) GTP => (8S)-3',8-Cyclo-7,8-dihydroguanosine 5'-triphosphate. GTP + S-Adenosyl-L-methionine + Reduced acceptor <=> (8S)-3',8-Cyclo-7,8-dihydroguanosine 5'-triphosphate + 5'-Deoxyadenosine + L-Methionine + Acceptor (R09394, EC 4.1.99.22). Catalysed by GTP 3',8-cyclase: moaA (IGS75_02720).
(2) (8S)-3',8-Cyclo-7,8-dihydroguanosine 5'-triphosphate => Precursor Z. (8S)-3',8-Cyclo-7,8-dihydroguanosine 5'-triphosphate + H2O <=> Precursor Z + Diphosphate (R11372, EC 4.6.1.17). Catalysed by cyclic pyranopterin monophosphate synthase: moaC (IGS75_02715).
(3) Precursor Z => Molybdopterin. Precursor Z + 2 Thiocarboxy-[sulfur-carrier protein] <=> Molybdopterin + 2 Sulfur-carrier protein (R09395, EC 2.8.1.12). Catalysed by molybdopterin synthase catalytic subunit: IGS75_02705.
(4) Molybdopterin => Adenylated molybdopterin. ATP + Molybdopterin <=> Diphosphate + Adenylated molybdopterin (R09726, EC 2.7.7.75). Catalysed by molybdopterin adenylyltransferase: moaB (IGS75_14245).
(5) Adenylated molybdopterin => Molybdoenzyme molybdenum cofactor. Adenylated molybdopterin + Molybdate <=> Molybdoenzyme molybdenum cofactor + AMP + H2O (R09735, EC 2.10.1.1). Catalysed by molybdopterin molybdotransferase: IGS75_02725.

## Further reactions
  7,8-Dihydroneopterin => 6-(Hydroxymethyl)-7,8-dihydropterin. 7,8-Dihydroneopterin <=> Glycolaldehyde + 6-(Hydroxymethyl)-7,8-dihydropterin (R03504, EC 4.1.2.25). Catalysed by dihydroneopterin aldolase / 2-amino-4-hydroxy-6-hydroxymethyldihydropteridine diphosphokinase: folK (IGS75_09140).
  6-(Hydroxymethyl)-7,8-dihydropterin => 6-Hydroxymethyl-7,8-dihydropterin diphosphate. ATP + 6-(Hydroxymethyl)-7,8-dihydropterin <=> AMP + 6-Hydroxymethyl-7,8-dihydropterin diphosphate (R03503, EC 2.7.6.3). Catalysed by dihydroneopterin aldolase / 2-amino-4-hydroxy-6-hydroxymethyldihydropteridine diphosphokinase: folK.
  6-(Hydroxymethyl)-7,8-dihydropterin => Dihydropteroate. 6-(Hydroxymethyl)-7,8-dihydropterin + 4-Aminobenzoate <=> Dihydropteroate + H2O (R03066, EC 2.5.1.15). Catalysed by dihydropteroate synthase: folP (IGS75_09135).
  6-Hydroxymethyl-7,8-dihydropterin diphosphate => Dihydropteroate. 6-Hydroxymethyl-7,8-dihydropterin diphosphate + 4-Aminobenzoate <=> Diphosphate + Dihydropteroate (R03067, EC 2.5.1.15). Catalysed by dihydropteroate synthase: folP.
  Dihydropteroate => Dihydrofolate. ATP + Dihydropteroate + L-Glutamate <=> ADP + Orthophosphate + Dihydrofolate (R02237, EC 6.3.2.12, 6.3.2.17). Catalysed by dihydrofolate synthase / folylpolyglutamate synthase: IGS75_06635.
  GTP => 2,5-Diamino-6-(5-phospho-D-ribosylamino)pyrimidin-4(3H)-one. GTP + 4 H2O <=> Formate + 2,5-Diamino-6-(5-phospho-D-ribosylamino)pyrimidin-4(3H)-one + 2 Orthophosphate (R00425, EC 3.5.4.25). Catalysed by 3,4-dihydroxy 2-butanone 4-phosphate synthase / GTP cyclohydrolase II: ribB (IGS75_05515).
  7,8-Dihydroneopterin 3'-triphosphate => 6-Pyruvoyltetrahydropterin. 7,8-Dihydroneopterin 3'-triphosphate <=> 6-Pyruvoyltetrahydropterin + Triphosphate (R04286, EC 4.2.3.12). Catalysed by 6-pyruvoyltetrahydropterin/6-carboxytetrahydropterin synthase: IGS75_09165.
  Tetrahydrofolate <=> THF-L-glutamate. ATP + Tetrahydrofolate + L-Glutamate <=> ADP + Orthophosphate + THF-L-glutamate (R00942, EC 6.3.2.17). Catalysed by dihydrofolate synthase / folylpolyglutamate synthase: IGS75_06635.
  Molybdoenzyme molybdenum cofactor => Guanylyl molybdenum cofactor. Molybdoenzyme molybdenum cofactor + GTP <=> Guanylyl molybdenum cofactor + Diphosphate (R11581, EC 2.7.7.77). Catalysed by molybdenum cofactor guanylyltransferase: IGS75_02710.
  Molybdoenzyme molybdenum cofactor => Cytidylyl molybdenum cofactor. Molybdoenzyme molybdenum cofactor + CTP <=> Cytidylyl molybdenum cofactor + Diphosphate (R11582, EC 2.7.7.76). Catalysed by molybdenum cofactor cytidylyltransferase: IGS75_02735.
  Chorismate => 4-Amino-4-deoxychorismate. Chorismate + L-Glutamine <=> 4-Amino-4-deoxychorismate + L-Glutamate (R01716, EC 2.6.1.85). Catalysed by para-aminobenzoate synthetase component I: IGS75_10605.
  THF-polyglutamate <=> THF-polyglutamate. ATP + THF-polyglutamate(n) + L-Glutamate <=> ADP + Orthophosphate + THF-polyglutamate(n+1) (R04241, EC 6.3.2.17). Catalysed by dihydrofolate synthase / folylpolyglutamate synthase: IGS75_06635.

## Compounds on the reference map, across all species
GTP; Tetrahydrofolate; 5-Phospho-alpha-D-ribose 1-diphosphate; 4-Hydroxybenzoate; Chorismate; Glycolaldehyde; Dihydrobiopterin; Tetrahydrobiopterin; Dihydrofolate; Folate; 4-Aminobenzoate; Sepiapterin; Dihydropteroate; 5,6,7,8-Tetrahydromethanopterin; 6-(Hydroxymethyl)-7,8-dihydropterin; 2,5-Diamino-6-(5-phospho-D-ribosylamino)pyrimidin-4(3H)-one; Pyrimidodiazepine; 7,8-Dihydrobiopterin; THF-polyglutamate; 6-Pyruvoyltetrahydropterin; 6-Lactoyl-5,6,7,8-tetrahydropterin; 6-Hydroxymethyl-7,8-dihydropterin diphosphate; 7,8-Dihydroneopterin; 7,8-Dihydroneopterin 3'-triphosphate; Formamidopyrimidine nucleoside triphosphate; 2,5-Diaminopyrimidine nucleoside triphosphate; Molybdopterin; Dihydroneopterin phosphate; Neopterin; 7,8-Dihydromethanopterin; 2,5-Diamino-6-(5'-triphosphoryl-3',4'-trihydroxy-2'-oxopentyl)-amino-4-oxopyrimidine; Biopterin; THF-L-glutamate; 4-Amino-4-deoxychorismate; 4a-Hydroxytetrahydrobiopterin; 7-Cyano-7-carbaguanine; 7-Aminomethyl-7-carbaguanine; Molybdoenzyme molybdenum cofactor; Precursor Z; Tetrahydrosarcinapterin; Adenylated molybdopterin; Guanylyl molybdenum cofactor; 6-Carboxy-5,6,7,8-tetrahydropterin; 7-Carboxy-7-carbaguanine; L-threo-Tetrahydrobiopterin; 4-(beta-D-Ribofuranosyl)aniline 5'-phosphate; N-[(7,8-Dihydropterin-6-yl)methyl]-4-(beta-D-ribofuranosyl)aniline 5'-phosphate; 7,8-Dihydroneopterin 2'-phosphate; 7,8-Dihydroneopterin 2',3'-cyclic phosphate; 5,6,7,8-Tetrahydromonapterin; 7,8-Dihydromonapterin; 7,8-Dihydroxanthopterin; 7,8-Dihydromonapterin 3'-triphosphate; 4-(beta-D-Ribofuranosyl)phenol 5'-phosphate; (8S)-3',8-Cyclo-7,8-dihydroguanosine 5'-triphosphate; Cytidylyl molybdenum cofactor; Thio-molybdenum cofactor; 6-(1'-Hydroxy-2'-oxopropyl)-tetrahydropterin

## Modules complete in this genome
  Molybdenum cofactor biosynthesis, GTP => molybdenum cofactor (M00880)
  PreQ1 biosynthesis, GTP => 7-Aminomethyl-7-deazaguanine (M00988)

## Related pathways
  Purine metabolism; Phenylalanine, tyrosine and tryptophan biosynthesis; One carbon pool by folate; Methane metabolism
